Pentose phosphate pathway in Legionella rubrilucens

Class: Carbohydrate degradation. Proteins placed by automatic annotation (unreviewed entries).

Sub-pathway: D-ribose 5-phosphate from D-ribulose 5-phosphate (non-oxidative stage)
Step 1 of 1: ribose-5-phosphate isomerase (EC 5.3.1.6). Genes: rpiA (Lrub_2563, A0A0W0XMK3)
  aldehydo-D-ribose 5-phosphate = D-ribulose 5-phosphate [RHEA:14657]

Sub-pathway: D-ribulose 5-phosphate from D-glucose 6-phosphate (oxidative stage)
Step 1 of 3: glucose-6-phosphate dehydrogenase (NADP(+)) (EC 1.1.1.49); glucose-6-phosphate dehydrogenase [NAD(P)(+)] (EC 1.1.1.363). Genes: zwf (Lrub_1375, A0A0W0XX75)
  D-glucose 6-phosphate + NADP(+) = 6-phospho-D-glucono-1,5-lactone + NADPH + H(+) [RHEA:15841]
Step 2 of 3: 6-phosphogluconolactonase (EC 3.1.1.31). Genes: pgl (Lrub_1376, A0A0W0XW39)
  6-phospho-D-glucono-1,5-lactone + H2O = 6-phospho-D-gluconate + H(+) [RHEA:12556]
